Carbon fixation pathways in prokaryotes - Methyloraptor flagellatus
KEGG pathway mflg00720
Organism: Methyloraptor flagellatus (Prokaryotes > Bacteria > Alphaproteobacteria > Methyloraptor)
Genes are placed on KEGG's reference pathway by orthology. The organism may not use every step.
Only part of this genome's gene assignments is listed here.
Class: Metabolism > Energy metabolism

## Reductive citrate cycle (Arnon-Buchanan cycle) (module M00173, partly present)
1. Acetyl-CoA => Pyruvate. Reaction R01196 or R10866.
2. Pyruvate => Phosphoenolpyruvate. ATP + Pyruvate + Orthophosphate <=> AMP + Phosphoenolpyruvate + Diphosphate (R00206, EC 2.7.9.1). Catalysed by pyruvate, orthophosphate dikinase: ABS361_21500.
3. Phosphoenolpyruvate => Oxaloacetate. Reaction R00345.
- Alternative to steps 2-3: Pyruvate => Oxaloacetate. ATP + Pyruvate + HCO3- <=> ADP + Orthophosphate + Oxaloacetate (R00344, EC 6.4.1.1). Catalysed by pyruvate carboxylase: pyc (ABS361_12985).
4. Oxaloacetate => (S)-Malate. (S)-Malate + NAD+ <=> Oxaloacetate + NADH + H+ (R00342, EC 1.1.1.37). Catalysed by malate dehydrogenase: mdh (ABS361_20235).
5. (S)-Malate <=> Fumarate. (S)-Malate <=> Fumarate + H2O (R01082, EC 4.2.1.2). Catalysed by fumarate hydratase, class I: ABS361_11765; fumarate hydratase, class II: fumC (ABS361_16600).
6. Fumarate <=> Succinate. Quinone + Succinate <=> Hydroquinone + Fumarate (R02164, EC 1.3.5.1). Catalysed by succinate dehydrogenase flavoprotein subunit: sdhA (ABS361_19395); succinate dehydrogenase cytochrome b subunit: sdhC (ABS361_19405); succinate dehydrogenase membrane anchor subunit: sdhD (ABS361_19400).
7. Succinate => Succinyl-CoA. ATP + Succinate + CoA <=> ADP + Orthophosphate + Succinyl-CoA (R00405, EC 6.2.1.5). Catalysed by succinyl-CoA synthetase alpha subunit: sucD (ABS361_20245); succinyl-CoA synthetase beta subunit: sucC (ABS361_20240).
8. Succinyl-CoA => 2-Oxoglutarate. Reaction R01197.
9. 2-Oxoglutarate => Isocitrate. Isocitrate + NADP+ <=> 2-Oxoglutarate + CO2 + NADPH + H+ (R00267, EC 1.1.1.42). Catalysed by isocitrate dehydrogenase: ABS361_03760.
10. Isocitrate => cis-Aconitate. Isocitrate <=> cis-Aconitate + H2O (R01900, EC 4.2.1.3). Catalysed by aconitate hydratase A / 2-methylisocitrate dehydratase: acnA (ABS361_18970).
11. cis-Aconitate => Citrate. Citrate <=> cis-Aconitate + H2O (R01325, EC 4.2.1.3). Catalysed by aconitate hydratase A / 2-methylisocitrate dehydratase: acnA.
12. Citrate => (3S)-Citryl-CoA. Reaction R01322.
13. (3S)-Citryl-CoA => Oxaloacetate + Acetyl-CoA. Reaction R00354.

## Further reactions
- Acetyl-CoA => Malonyl-CoA. ATP + Acetyl-CoA + HCO3- <=> ADP + Orthophosphate + Malonyl-CoA (R00742, EC 6.4.1.2). Catalysed by acetyl-CoA carboxylase, biotin carboxylase subunit: accC (ABS361_06000); acetyl-CoA carboxylase carboxyl transferase subunit beta: accD (ABS361_17815); acetyl-CoA carboxylase biotin carboxyl carrier protein: accB (ABS361_06005).
- (S)-Methylmalonyl-CoA => (R)-Methylmalonyl-CoA. (R)-Methylmalonyl-CoA <=> (S)-Methylmalonyl-CoA (R02765, EC 5.1.99.1). Catalysed by methylmalonyl-CoA/ethylmalonyl-CoA epimerase: mce (ABS361_06650).
- L-erythro-3-Methylmalyl-CoA => 2-Methylfumaryl-CoA. L-erythro-3-Methylmalyl-CoA <=> 2-Methylfumaryl-CoA + H2O (R05076, EC 4.2.1.148). Catalysed by 2-methylfumaryl-CoA hydratase: ABS361_19580.
- Formate + Tetrahydrofolate => 10-Formyltetrahydrofolate. Tetrahydrofolate + Formate + ATP <=> ADP + Orthophosphate + 10-Formyltetrahydrofolate (R00943, EC 6.3.4.3). Catalysed by formate--tetrahydrofolate ligase: ABS361_00755.
- 10-Formyltetrahydrofolate => 5,10-Methenyltetrahydrofolate. 5,10-Methenyltetrahydrofolate + H2O <=> 10-Formyltetrahydrofolate + H+ (R01655, EC 3.5.4.9). Catalysed by methylenetetrahydrofolate dehydrogenase (NADP+) / methenyltetrahydrofolate cyclohydrolase: folD (ABS361_19860).
- 5,10-Methenyltetrahydrofolate => 5,10-Methylenetetrahydrofolate. 5,10-Methylenetetrahydrofolate + NADP+ <=> 5,10-Methenyltetrahydrofolate + NADPH (R01220, EC 1.5.1.5). Catalysed by methylenetetrahydrofolate dehydrogenase (NADP+) / methenyltetrahydrofolate cyclohydrolase: folD.
